# Enterococcus faecium KCCM 12118

Carbohydrate-active enzymes of this genome, by CAZy family (locus or protein name [GenBank protein]).
Taxonomy ID: 1352
Lineage: cellular organisms; Bacteria; Bacillati; Bacillota; Bacilli; Lactobacillales; Enterococcaceae; Enterococcus
Glycoside Hydrolases (GH) in 44 proteins; GlycosylTransferases (GT) in 28 proteins; Polysaccharide Lyases (PL) in 1 proteins; Carbohydrate Esterases (CE) in 4 proteins; Auxiliary Activitys (AA) in 1 proteins; Carbohydrate-Binding Modules (CBM) in 9 proteins

GH1
  I4Q37_00155 (LacG) [QPL57744.1]
  I4Q37_02720 [QPL58232.1]
  I4Q37_01350 [QPL57975.1]
  I4Q37_02680 [QPL58225.1]
  I4Q37_01570 [QPL58015.1]
  I4Q37_01585 (AscB) [QPL58018.1]
  I4Q37_09885 [QPL57326.1]
  I4Q37_07900 [QPL56965.1]
  I4Q37_03740 [QPL58425.1]
  I4Q37_09450 [QPL57247.1]
GH2
  I4Q37_05065 [QPL58674.1]
GH4
  I4Q37_03735 [QPL58424.1]
  I4Q37_08125 [QPL57009.1]
GH13
  I4Q37_06220 [QPL56654.1]
  I4Q37_01955 (TreC) [QPL58090.1]
  I4Q37_01565 [QPL58014.1]
  I4Q37_11910 [QPL57677.1]
GH23
  I4Q37_07800 [QPL56945.1]
GH28
  I4Q37_10860 [QPL57504.1]
  I4Q37_10890 [QPL57509.1]
GH32
  I4Q37_04225 [QPL58516.1]
GH38
  I4Q37_10980 [QPL57527.1]
GH43
  I4Q37_10170 [QPL57380.1]
GH43+CBM91
  I4Q37_10870 [QPL57506.1]
GH51
  I4Q37_10175 [QPL58921.1]
  I4Q37_10200 [QPL57385.1]
GH53+CBM61
  I4Q37_00170 [QPL57747.1]
GH65
  I4Q37_01765 [QPL58054.1]
  I4Q37_11875 [QPL57670.1]
GH73
  I4Q37_11715 [QPL57638.1]
  I4Q37_07290 [QPL56847.1]
  I4Q37_01915 [QPL58082.1]
GH73+CBM50
  I4Q37_06655 [QPL56736.1]
GH73+CBM50+CBM50+CBM50+CBM50+CBM50+CBM50
  I4Q37_11140 [QPL57554.1]
GH78
  I4Q37_06335 [QPL56677.1]
GH85
  I4Q37_00945 (fragment) [QPL57897.1]
GH88
  I4Q37_04315 (fragment) [QPL58532.1]
GH92
  I4Q37_10995 [QPL57530.1]
GH105
  I4Q37_10895 [QPL57510.1]
  I4Q37_01000 [QPL57908.1]
GH125
  I4Q37_10985 [QPL57528.1]
GH170
  I4Q37_02815 [QPL58250.1]
  I4Q37_06725 [QPL56749.1]
GT1
  I4Q37_08105 [QPL57005.1]
  I4Q37_03860 (fragment) [QPL58447.1]
  I4Q37_03865 (fragment) [QPL58448.1]
GT2
  I4Q37_08645 [QPL57093.1]
  I4Q37_08630 [QPL57090.1]
  I4Q37_03880 [QPL58451.1]
  I4Q37_08665 [QPL57097.1]
  I4Q37_08725 [QPL57109.1]
  I4Q37_01175 [QPL57942.1]
  I4Q37_03885 [QPL58452.1]
  I4Q37_02465 [QPL58185.1]
  I4Q37_01670 [QPL58035.1]
  I4Q37_08735 [QPL57111.1]
GT2+GT2
  I4Q37_08675 [QPL57099.1]
GT4
  I4Q37_08455 [QPL57055.1]
  I4Q37_08460 [QPL57056.1]
GT8
  I4Q37_05860 [QPL58819.1]
  I4Q37_05855 [QPL58818.1]
GT28
  I4Q37_08900 (MurG) [QPL57141.1]
GT32
  I4Q37_03870 [QPL58449.1]
GT51
  I4Q37_03685 [QPL58414.1]
  I4Q37_06605 [QPL56726.1]
  I4Q37_10965 [QPL57524.1]
GT119
  I4Q37_07090 [QPL56807.1]
  I4Q37_05985 [QPL58843.1]
  I4Q37_02490 [QPL58190.1]
GT125
  I4Q37_03875 [QPL58450.1]
GTnc
  I4Q37_08730 [QPL57110.1]
PL9
  I4Q37_02390 [QPL58170.1]
CE4
  I4Q37_03355 [QPL58354.1]
CE8
  I4Q37_10880 (fragment) [QPL57508.1]
CE9
  I4Q37_07350 (NagA) [QPL56859.1]
CE12
  I4Q37_10945 [QPL57520.1]
AA10
  I4Q37_08535 [QPL57071.1]
CBM34+GH13
  I4Q37_06075 [QPL58861.1]
CBM50
  I4Q37_07700 [QPL56926.1]
  I4Q37_02195 [QPL58133.1]
  I4Q37_07390 [QPL56864.1]
  I4Q37_06905 [QPL56781.1]